# Protein biosynthesis > organelle machinery > plastidial ribosome > large ribosomal subunit proteome > component psRPL11

Organism: Asparagus officinalis
Source: MapMan bin assignment (PLAZA 5.0)

Genes assigned to this bin (1):
- evm.TU.AsparagusV1_04.2486.V1.1

Identifier: 17.7.2.1.9
Parent bin: Protein biosynthesis > organelle machinery > plastidial ribosome > large ribosomal subunit proteome
